MapMan bin: Protein homeostasis > ubiquitin-proteasome system > ubiquitin-fold protein conjugation > RUB/NEDD8 conjugation (neddylation) > RUB activating E1 heterodimer
Species: Solanum tuberosum
Database: MapMan bin assignment (PLAZA 5.0)
Identifier: 19.2.2.3.2
Parent bin: Protein homeostasis > ubiquitin-proteasome system > ubiquitin-fold protein conjugation > RUB/NEDD8 conjugation (neddylation)
Child terms with annotated genes: Protein homeostasis > ubiquitin-proteasome system > ubiquitin-fold protein conjugation > RUB/NEDD8 conjugation (neddylation) > RUB activating E1 heterodimer > large component ECR1 (1); Protein homeostasis > ubiquitin-proteasome system > ubiquitin-fold protein conjugation > RUB/NEDD8 conjugation (neddylation) > RUB activating E1 heterodimer > small component AXR1/AXL (1)

Protein homeostasis > ubiquitin-proteasome system > ubiquitin-fold protein conjugation > RUB/NEDD8 conjugation (neddylation) > RUB activating E1 heterodimer > large component ECR1 (1):
- LOC102584079 (NEDD8-activating enzyme E1 catalytic subunit)

Protein homeostasis > ubiquitin-proteasome system > ubiquitin-fold protein conjugation > RUB/NEDD8 conjugation (neddylation) > RUB activating E1 heterodimer > small component AXR1/AXL (1):
LOC102602774
